# RNA biosynthesis > transcriptional regulation > transcription factor (VOZ)

Organism: Musa acuminata
Source: MapMan bin assignment (PLAZA 5.0)

Genes assigned to this bin (5):
Ma01_g21450, Ma07_g10770, Ma10_g26070, Ma04_g15040, Ma06_g23450

Identifier: 15.5.34
Parent bin: RNA biosynthesis > transcriptional regulation
